Pathway: Amino sugar and nucleotide sugar metabolism - Polynucleobacter necessarius
KEGG pathway pne00520
Organism: Polynucleobacter necessarius (Prokaryotes > Bacteria > Betaproteobacteria > Polynucleobacter)
Derived from the reference map by orthology, which does not show that the pathway is active here.
Only part of this genome's gene assignments is listed here.
Class: Metabolism > Glycan biosynthesis and metabolism

## UDP-MurNAc biosynthesis, Fru-6P => UDP-MurNAc (module M00995, complete in this genome)
1) D-Fructose 6-phosphate => D-Glucosamine 6-phosphate. L-Glutamine + D-Fructose 6-phosphate <=> L-Glutamate + D-Glucosamine 6-phosphate (R00768, EC 2.6.1.16). Catalysed by glutamine---fructose-6-phosphate transaminase (isomerizing): Pnec_1706.
2) D-Glucosamine 6-phosphate <=> alpha-D-Glucosamine 1-phosphate. alpha-D-Glucosamine 1-phosphate <=> D-Glucosamine 6-phosphate (R02060, EC 5.4.2.10). Catalysed by phosphoglucosamine mutase: Pnec_0856.
3) alpha-D-Glucosamine 1-phosphate => N-Acetyl-alpha-D-glucosamine 1-phosphate. Acetyl-CoA + alpha-D-Glucosamine 1-phosphate <=> CoA + N-Acetyl-alpha-D-glucosamine 1-phosphate (R05332, EC 2.3.1.157). Catalysed by bifunctional UDP-N-acetylglucosamine pyrophosphorylase / glucosamine-1-phosphate N-acetyltransferase: Pnec_1707.
4) N-Acetyl-alpha-D-glucosamine 1-phosphate => UDP-N-acetyl-alpha-D-glucosamine. UTP + N-Acetyl-alpha-D-glucosamine 1-phosphate <=> Diphosphate + UDP-N-acetyl-alpha-D-glucosamine (R00416, EC 2.7.7.23). Catalysed by bifunctional UDP-N-acetylglucosamine pyrophosphorylase / glucosamine-1-phosphate N-acetyltransferase: Pnec_1707.
5) UDP-N-acetyl-alpha-D-glucosamine => UDP-N-acetyl-3-(1-carboxyvinyl)-D-glucosamine. Phosphoenolpyruvate + UDP-N-acetyl-alpha-D-glucosamine <=> UDP-N-acetyl-3-(1-carboxyvinyl)-D-glucosamine + Orthophosphate (R00660, EC 2.5.1.7). Catalysed by UDP-N-acetylglucosamine 1-carboxyvinyltransferase: Pnec_0104.
6) UDP-N-acetyl-3-(1-carboxyvinyl)-D-glucosamine => UDP-N-acetylmuramate. UDP-N-acetylmuramate + NAD+ <=> UDP-N-acetyl-3-(1-carboxyvinyl)-D-glucosamine + NADH + H+ (R03191, EC 1.3.1.98). Catalysed by UDP-N-acetylmuramate dehydrogenase: Pnec_0317. Alternatively: UDP-N-acetylmuramate + NADP+ <=> UDP-N-acetyl-3-(1-carboxyvinyl)-D-glucosamine + NADPH + H+ (R03192, EC 1.3.1.98). Catalysed by UDP-N-acetylmuramate dehydrogenase: Pnec_0317.

## GDP-Man biosynthesis, Fru-6P => GDP-Man (module M01000, complete in this genome)
1) D-Fructose 6-phosphate <=> D-Mannose 6-phosphate. D-Mannose 6-phosphate <=> D-Fructose 6-phosphate (R00772, EC 5.3.1.8). Catalysed by mannose-1-phosphate guanylyltransferase / mannose-6-phosphate isomerase: Pnec_0330.
2) D-Mannose 6-phosphate <=> D-Mannose 1-phosphate (R01818, EC 5.4.2.8). Catalysed by phosphomannomutase / phosphoglucomutase: Pnec_0781.
3) D-Mannose 1-phosphate <=> GDP-mannose. GTP + D-Mannose 1-phosphate <=> Diphosphate + GDP-mannose (R00885, EC 2.7.7.13). Catalysed by mannose-1-phosphate guanylyltransferase / mannose-6-phosphate isomerase: Pnec_0330.

## UDP-MurNAc biosynthesis, anhMurNAc => UDP-MurNAc (module M00996, partly present)
1) 1,6-Anhydro-N-acetyl-beta-muramate => N-Acetylmuramic acid 6-phosphate. ATP + 1,6-Anhydro-N-acetyl-beta-muramate + H2O <=> ADP + N-Acetylmuramic acid 6-phosphate (R12755, EC 2.7.1.170). Catalysed by anhydro-N-acetylmuramic acid kinase: Pnec_1586.
2) N-Acetylmuramic acid 6-phosphate => N-Acetylmuramate. Reaction R11785.
3) N-Acetylmuramate => N-Acetylmuramic acid alpha-1-phosphate. N-Acetylmuramate + ATP <=> N-Acetylmuramic acid alpha-1-phosphate + ADP (R11024, EC 2.7.1.221). Catalysed by N-acetylmuramate 1-kinase: Pnec_1575.
4) N-Acetylmuramic acid alpha-1-phosphate => UDP-N-acetylmuramate. N-Acetylmuramic acid alpha-1-phosphate + UTP <=> UDP-N-acetylmuramate + Diphosphate (R11025, EC 2.7.7.99). Catalysed by N-acetyl-alpha-D-muramate 1-phosphate uridylyltransferase: Pnec_1576.

## UDP-Glc biosynthesis, Glc => UDP-Glc (module M00549, partly present)
1) alpha-D-Glucose => alpha-D-Glucose 6-phosphate. Reaction R01786 or R02189.
2) alpha-D-Glucose 6-phosphate <=> D-Glucose 1-phosphate. D-Glucose 1-phosphate <=> alpha-D-Glucose 6-phosphate (R00959, EC 5.4.2.2). Catalysed by phosphomannomutase / phosphoglucomutase: Pnec_0781.
3) D-Glucose 1-phosphate <=> UDP-glucose. UTP + D-Glucose 1-phosphate <=> Diphosphate + UDP-glucose (R00289, EC 2.7.7.9). Catalysed by UTP--glucose-1-phosphate uridylyltransferase: Pnec_1435.

## UDP-Xyl/L-Ara biosynthesis, UDP-Glc => UDP-Xyl => UDP-L-Ala (module M00997, partly present)
1) UDP-glucose => UDP-glucuronate. UDP-glucose + H2O + 2 NAD+ <=> UDP-glucuronate + 2 NADH + 2 H+ (R00286, EC 1.1.1.22). Catalysed by UDPglucose 6-dehydrogenase: Pnec_1305.
2) UDP-glucuronate => UDP-D-xylose. UDP-glucuronate <=> UDP-D-xylose + CO2 (R01384, EC 4.1.1.35). Catalysed by UDP-glucuronate decarboxylase: Pnec_0336.
3) UDP-D-xylose <=> UDP-L-arabinose. Reaction R01473.

## Further reactions
  N-Acetyl-D-glucosamine => N-Acetyl-alpha-D-glucosamine 1-phosphate. N-Acetyl-D-glucosamine + ATP <=> N-Acetyl-alpha-D-glucosamine 1-phosphate + ADP (R08968, EC 2.7.1.162, 2.7.1.-). Catalysed by N-acetylmuramate 1-kinase: Pnec_1575.
  Chitobiose => N-Acetyl-D-glucosamine. Chitobiose + H2O <=> 2 N-Acetyl-D-glucosamine (R00022, EC 3.2.1.52). Catalysed by beta-N-acetylhexosaminidase: Pnec_0418.
  alpha-D-Glucose 6-phosphate <=> beta-D-Fructose 6-phosphate (R02740, EC 5.3.1.9). Catalysed by glucose-6-phosphate isomerase: Pnec_0782.
  alpha-D-Glucose 6-phosphate <=> D-Fructose 6-phosphate (R13199, EC 5.3.1.9). Catalysed by glucose-6-phosphate isomerase: Pnec_0782.
  D-Glucose 1-phosphate <=> CDP-glucose. CTP + D-Glucose 1-phosphate <=> Diphosphate + CDP-glucose (R00956, EC 2.7.7.33). Catalysed by glucose-1-phosphate cytidylyltransferase: Pnec_0331.
  D-Glucose 1-phosphate => dTDP-glucose. dTTP + D-Glucose 1-phosphate <=> Diphosphate + dTDP-glucose (R02328, EC 2.7.7.24). Catalysed by glucose-1-phosphate thymidylyltransferase: Pnec_0279.
  D-Mannose => D-Mannose 6-phosphate. Protein N(pi)-phospho-L-histidine + D-Mannose <=> Protein histidine + D-Mannose 6-phosphate (R02630, EC 2.7.1.191). Catalysed by mannose PTS system EIIA component: Pnec_1658.

## Modules complete in this genome
  UDP-GlcNAc biosynthesis, prokaryotes, Fru-6P => UDP-GlcNAc (M00909)
  UDP-MurNAc biosynthesis, Fru-6P => UDP-MurNAc (M00995)
  GDP-Man biosynthesis, Fru-6P => GDP-Man (M01000)
